# RNA biosynthesis > organelle machinery > transcriptional regulation > basal transcription factor (Sigma)

Organism: Acer truncatum
Source: MapMan bin assignment (PLAZA 5.0)

Genes assigned to this bin (6):
- Atru.chr1.253
- Atru.chr11.2579
- Atru.chr12.1813
- Atru.chr2.1632
- Atru.chr7.2040
- Atru.chr8.1833

Identifier: 15.6.2.1
Parent bin: RNA biosynthesis > organelle machinery > transcriptional regulation
